MapMan bin: Chromatin organisation > post-translational histone modification > histone acetylation
Species: Vaccinium macrocarpon
Database: MapMan bin assignment (PLAZA 5.0)
Identifier: 12.3.1
Parent bin: Chromatin organisation > post-translational histone modification
Child terms with annotated genes: Chromatin organisation > post-translational histone modification > histone acetylation > NuA4 histone acetyltransferase complex (19); Chromatin organisation > post-translational histone modification > histone acetylation > histone acetyltransferase (HAC/HPCAT) (5)

Chromatin organisation > post-translational histone modification > histone acetylation > NuA4 histone acetyltransferase complex (19):
vmacro01641, vmacro02380, vmacro02763, vmacro05249, vmacro12572, vmacro12808, vmacro14441, vmacro14750, vmacro15441, vmacro15498, vmacro16364, vmacro16454, vmacro17407, vmacro21477, vmacro21916, vmacro21922, vmacro22486, vmacro23248, vmacro23472

Chromatin organisation > post-translational histone modification > histone acetylation > histone acetyltransferase (HAC/HPCAT) (5):
vmacro21728, vmacro21730, vmacro21729, vmacro12581, vmacro05578
